Ubiquinone biosynthesis in Oleidesulfovibrio alaskensis G20

Genome GCF_000012665.1 (Thermodesulfobacteriota); 4 of 9 orthologous groups present.

- UbiA, 4-hydroxybenzoate polyprenyltransferase (COG0382; EC 2.5.1.39): DDE_RS06270 (WP_011367366.1, 285 aa)
- UbiD, 3-polyprenyl-4-hydroxybenzoate decarboxylase catalytic subunit (COG0043; EC 4.1.1.98): DDE_RS05950 (WP_011367303.1, 612 aa)
- UbiX, 3-polyprenyl-4-hydroxybenzoate decarboxylase partner subunit (COG0163; EC 2.5.1.129): DDE_RS00605 (WP_011366315.1, 189 aa)
- UbiG, 2-polyprenyl-6-hydroxyphenol methylase (COG2227; EC 2.1.1.222): DDE_RS01870 (WP_011366554.1, 312 aa), DDE_RS06575 (WP_011367423.1, 249 aa), DDE_RS13205 (WP_011368670.1, 282 aa), DDE_RS13230 (WP_011368679.1, 621 aa), DDE_RS15150 (WP_011369032.1, 320 aa)
Not found in this genome: UbiC (COG3161), UbiH (COG0654), AarF (COG0661), COQ7 (COG2941), COQ4 (COG5031)
